A KEGG organism pathway
Organism: Staphylococcus haemolyticus JCSC1435 (Prokaryotes > Bacteria > Bacilli > Staphylococcus)
Genes are placed on KEGG's reference pathway by orthology. The organism may not use every step.

[Genes]
* unnamed protein product (SH1059): hypothetical protein, similar to DNA polymerase III, alpha chain PolC type [K02342; EC 2.7.7.7]
* dnaE (SH1222): DNA polymerase III, alpha chain [K02337; EC 2.7.7.7]
* polC (SH1650): DNA polymerase III alpha chain PolC-type [K03763; EC 2.7.7.7]
* dnaX (SH2534): DNA polymerase III gamma and tau subunits [K02343; EC 2.7.7.7]
* unnamed protein product (SH2527): DNA polymerase III delta prime subunit homolog [K02341; EC 2.7.7.7]
* unnamed protein product (SH1328): similar to unknown protein [K02340; EC 2.7.7.7]
* dnaN (SH0002): DNA polymerase III beta chain, sliding clamp subunit [K02338; EC 2.7.7.7]
* dnaC (SH0015): replicative DNA helicase [K02314; EC 5.6.2.3]
* dnaG (SH1354): DNA primase [K02316; EC 2.7.7.101]
* SH1792: single strand DNA binding protein [K03111]
* ssb (SH2627): single-strand DNA-binding protein of phage phi PVL [K03111]
* unnamed protein product (SH0938): hypothetical protein, similar to single-strand DNA binding protein [K03111]
* unnamed protein product (SH1473): hypothetical protein,similar to cell wall enzyme EbsB [K03469; EC 3.1.26.4]
* rnhB (SH1669): ribonuclease HII [K03470; EC 3.1.26.4]
* unnamed protein product (SH1821): hypothetical protein, similar to ribonuclease HIII [K03471; EC 3.1.26.4]
* polA (SH1234): DNA polymerase I [K02335; EC 2.7.7.7]
* lig (SH1047): DNA ligase [K01972; EC 6.5.1.2]

The pathway described above: DNA replication - Staphylococcus haemolyticus JCSC1435
KEGG pathway sha03030
Class: Genetic Information Processing > Replication and repair
